Organism: Oryza sativa Japonica Group
Source: MapMan bin assignment (MapMan store resource 541)

Genes assigned to this bin (1):
- LOC9270058 (uncharacterized LOC9270058)

MapMan bin: Cell division > meiotic recombination > meiotic crossover > RTR Holliday junction dissolution complex > non-catalytic accessory component RMI2
Identifier: 13.3.5.3.4
Parent bin: Cell division > meiotic recombination > meiotic crossover > RTR Holliday junction dissolution complex
